MapMan bin: Protein homeostasis > ubiquitin-proteasome system > ubiquitin-fold protein conjugation > ubiquitin conjugation (ubiquitylation) > ubiquitin-ligase E3 activities > RBR-type E3 ligase activities > E3 ubiquitin ligase (RBR-Helicase)
Species: Gossypium hirsutum
Database: MapMan bin assignment (PLAZA 5.0)
Identifier: 19.2.2.1.4.4.3
Parent bin: Protein homeostasis > ubiquitin-proteasome system > ubiquitin-fold protein conjugation > ubiquitin conjugation (ubiquitylation) > ubiquitin-ligase E3 activities > RBR-type E3 ligase activities

Genes assigned to this bin (4):
Gohir.A02G129900, Gohir.A10G087100, Gohir.D03G040800, Gohir.D10G101300
